Nitrogen metabolism in Pseudomonas guangdongensis CCTCC 2012022
Subsystem of EMBL GEMs Pseudomonas guangdongensis CCTCC 2012022, a genome-scale metabolic model of Pseudomonas guangdongensis CCTCC 2012022. It holds 6 reactions and 3 genes.
The model file names no subsystems; reactions are grouped by the subsystem or pathway that their identifiers have in BiGG, VMH, KEGG or MetaCyc, so a group may be only a fragment of its pathway.

1. GLYCL 2 (GLYCL_2), EC 2.1.2.10
   CO2 + 5,10-Methylenetetrahydrofolate + NADH + Ammonium -> Glycine + NAD+ + 5,6,7,8-Tetrahydrofolate  (cytosol)
   Genes: WP_090212930.1

2. Carboxylic acid dissociation (H2CO3D)
   CO2 + H2O <-> Carbonic acid  (cytosol)
   Genes: WP_090216283.1

3. Nitrate reductase (Menaquinol-8) (periplasm) (NO3R2bpp), EC 1.7.99.4
   Menaquinol 8 [cytosol] + Nitrate [periplasm] -> Menaquinone 8 [cytosol] + H2O [periplasm] + Nitrite [periplasm]

4. Nitrite Reductase (Menaquinole-8, periplasm) (NTRIR4pp)
   3 Menaquinol 8 [cytosol] + 2 H+ [periplasm] + Nitrite [periplasm] -> 3 Menaquinone 8 [cytosol] + 2 H2O [periplasm] + Ammonium [periplasm]

5. Nitric oxide dioxygenase (NODOx), EC 1.14.12.17
   NADH + 2 Nitric oxide + 2 O2 -> H+ + NAD+ + 2 Nitrate  (cytosol)
   Genes: WP_090214960.1

6. Nitric oxide dioxygenase (NODOy), EC 1.14.12.17
   NADPH + 2 Nitric oxide + 2 O2 -> H+ + NADP+ + 2 Nitrate  (cytosol)
   Genes: WP_090214960.1